# Biosynthesis of various antibiotics - Streptomyces rimosus
KEGG pathway srim00998
Organism: Streptomyces rimosus (Prokaryotes > Bacteria > Actinomycetota > Streptomyces)
Genes are placed on KEGG's reference pathway by orthology. The organism may not use every step.
Class: Metabolism > Biosynthesis of other secondary metabolites

[Reactions]
* Anthraniloyl-CoA => 2-Methylquinolin-4-ol. Anthraniloyl-CoA + 2 Malonyl-CoA <=> 2-Methylquinolin-4-ol + 3 CO2 + 3 CoA (R12049, EC 2.3.1.-). Catalysed by acyl carrier protein: CP984_39410, CP984_40520, CP984_00470, CP984_04510, CP984_17945, CP984_20440, CP984_28100.
* Phosphoenolpyruvate <=> 3-Phosphonopyruvate (R00661, EC 5.4.2.9). Catalysed by phosphoenolpyruvate phosphomutase: aepX (CP984_37460).
* 3-Phosphonopyruvate => Phosphonoacetaldehyde. 3-Phosphonopyruvate <=> Phosphonoacetaldehyde + CO2 (R04053, EC 4.1.1.82). Catalysed by phosphonopyruvate decarboxylase: aepY (CP984_37455).
* 1-Deoxypentalenate => Pentalenate. 1-Deoxypentalenate + Reduced ferredoxin + Oxygen <=> Pentalenate + Oxidized ferredoxin + H2O (R10158, EC 1.14.15.11). Catalysed by pentalenic acid synthase: CP984_07040.
* O-Phospho-L-serine => N-[(2S)-2-Amino-2-carboxyethyl]-L-glutamate. O-Phospho-L-serine + L-Glutamate <=> N-[(2S)-2-Amino-2-carboxyethyl]-L-glutamate + Orthophosphate (R11705, EC 2.5.1.140). Catalysed by N-(2-amino-2-carboxyethyl)-L-glutamate synthase: sbnA (CP984_37585), sbnA (CP984_39840), sbnA (CP984_04110), sbnA (CP984_18275), sbnA (CP984_20465).

[Compounds on the reference map, across all species]
ATP; Pyruvate; Acetyl-CoA; L-Glutamate; 2-Oxoglutarate; Oxaloacetate; L-Aspartate; FMN; L-Arginine; L-Serine; Phosphoenolpyruvate; L-Ornithine; L-Tyrosine; Malonyl-CoA; D-Fructose 6-phosphate; Nitrite; D-Glucose 6-phosphate; Anthranilate; Isopentenyl diphosphate; 3-Phospho-D-glycerate; Chorismate; Prephenate; D-Erythrose 4-phosphate; Geranylgeranyl diphosphate; L-Aspartate 4-semialdehyde; trans,trans-Farnesyl diphosphate; O-Acetyl-L-serine; O-Phospho-L-serine; 3-(4-Hydroxyphenyl)pyruvate; Puromycin; Pentalenene; Anthraniloyl-CoA; 3-Phosphonopyruvate; Phosphonoacetaldehyde; L-2,3-Diaminopropanoate; N(omega)-Hydroxyarginine; 2-Hydroxyethylphosphonate; (S)-2-Hydroxypropylphosphonate; Fosfomycin; 3'-Keto-3'-deoxy-ATP; 3'-Keto-3'-deoxy-AMP; 3'-Amino-3'-deoxy-AMP; N6,N6,O-Tridemethylpuromycin-5'-phosphate; N-Acetyl-N6,N6,O-tridemethylpuromycin-5'-phosphate; N-Acetyl-N6,O-didemethylpuromycin-5'-phosphate; N-Acetyl-O-demethylpuromycin-5'-phosphate; N-Acetyl-O-demethylpuromycin; N-Acetylpuromycin; Hydroxyurea; Cycloserine; Fumagillin; Aurachin D; 3-Amino-4-hydroxybenzoate; Kanosamine; Kanosamine 6-phosphate; Terpentetriene; Terpentedienyl diphosphate; Pentalen-13-al; Pentalenolactone F; Pentalenolactone D; 1-Deoxy-11-oxopentalenate; Neopentalenolactone D; 1-Deoxy-11beta-hydroxypentalenate; 1-Deoxypentalenate; Pentalenate; Pentalenolactone; O-Ureido-L-serine; O-Ureido-D-serine; 3-Dehydro-D-glucose 6-phosphate; L-Dihydroanticapsin; L-Anticapsin; Bacilysin; 3-[(4R)-4-Hydroxycyclohexa-1,5-dien-1-yl]-2-oxopropanoate; N3-Fumaroyl-L-2,3-diaminopropanoate; Dapdiamide A; Dapdiamide B; Dapdiamide C; 3-{[(2E)-4-Amino-4-oxobut-2-enoyl]amino}-L-alanine; 3-[(1E,4R)-4-Hydroxycyclohex-2-en-1-ylidene]-2-oxopropanoate; (3E)-3-[(1R,5R,6S)-5-Hydroxy-7-oxabicyclo[4.1.0]heptan-2-ylidene]-2-oxopropanoate; 3-[(1R,2S,5R,6S)-5-Hydroxy-7-oxabicyclo[4.1.0]heptan-2-yl]-2-oxopropanoate; Terpentecin; Aurachin B; 4-Hydroxy-2-methyl-3-oxo-4-[(2E,6E)-farnesyl]-3,4-dihydroquinoline 1-oxide; Aurachin C; N-[(2S)-2-Amino-2-carboxyethyl]-L-glutamate; 8-Amino-8-demethylriboflavin; Roseoflavin; 8-Demethyl-8-(methylamino)riboflavin; 8-Demethyl-8-formylriboflavin 5'-phosphate; 8-Carboxy-8-demethylriboflavin 5'-phosphate; 8-Amino-8-demethylriboflavin 5'-phosphate; 2-Methylquinolin-4-ol; Aurachin B epoxide; Aurachin A; Cytidine 5'-{[hydroxy(2-hydroxyethyl)phosphonoyl]phosphate}; Cytidine 5'-({hydroxy[(S)-2-hydroxypropyl]phosphonoyl}phosphate); (2S)-2-Nitrobutanedioate; Cremeomycin; 3-Amino-2-hydroxy-4-methoxybenzoate; 3-Amino-2,4-dihydroxybenzoate; (+)-exo-beta-Bergamotene; Fumagillol; 5-Dehydrofumagillol; 5-Dehydro-6-demethoxyfumagillol; 5-Dehydro-6-demethoxy-6-hydroxyfumagillol; Prefumagillin; Dodecapentaenoyl-[acyl-carrier protein]

[Related pathways]
* Glycolysis / Gluconeogenesis; Citrate cycle (TCA cycle); Pentose phosphate pathway; Arginine biosynthesis; Alanine, aspartate and glutamate metabolism; Glycine, serine and threonine metabolism; Phenylalanine, tyrosine and tryptophan biosynthesis; Phosphonate and phosphinate metabolism; Terpenoid backbone biosynthesis
